Organism: Ricinus communis
Source: PlantRegMap
Method: promoter motif matches that lie in conserved elements or pass the FunTFBS conservation filter

Targets with a motif in a conserved element (11):
29794.t000118 30190.t000557 29680.t000026 29358.t000001 30170.t000784 29333.t000028 30193.t000010 30174.t000254 28320.t000005 29661.t000039 29382.t000001

Regulon: 30174.t000532 targets
